Organism: Polyangium fumosum. Proteins placed by automatic annotation (unreviewed entries).

Sub-pathway: L-serine from 3-phospho-D-glycerate
Step 1 of 3: phosphoglycerate dehydrogenase (EC 1.1.1.95); 2-oxoglutarate reductase (EC 1.1.1.399). Genes: E8A74_29965 (A0A4U1J485), serA (E8A74_22260, A0A4V5PPH9)
  (2R)-3-phosphoglycerate + NAD(+) = 3-phosphooxypyruvate + NADH + H(+) [RHEA:12641]
  (R)-2-hydroxyglutarate + NAD(+) = 2-oxoglutarate + NADH + H(+) [RHEA:49612]
Step 2 of 3: phosphoserine transaminase (EC 2.6.1.52). Genes: serC (E8A74_41125, A0A4U1IVB1)
  O-phospho-L-serine + 2-oxoglutarate = 3-phosphooxypyruvate + L-glutamate [RHEA:14329]
  4-(phosphooxy)-L-threonine + 2-oxoglutarate = (R)-3-hydroxy-2-oxo-4-phosphooxybutanoate + L-glutamate [RHEA:16573]

Pathway: L-serine biosynthesis (amino-acid biosynthesis) in Polyangium fumosum.
